# Other types of O-glycan biosynthesis - Corynebacterium resistens
KEGG pathway crd00514
Organism: Corynebacterium resistens (Prokaryotes > Bacteria > Actinomycetota > Corynebacterium)
The steps and any description are KEGG's general ones. This genome's genes are matched to them by orthology.
Class: Metabolism > Glycan biosynthesis and metabolism

Reactions
* Dolichyl phosphate D-mannose + [Protein]-L-serine <=> Dolichyl phosphate + G13027 (R07620, EC 2.4.1.109). Catalysed by dolichyl-phosphate-mannose-protein mannosyltransferase: CRES_1653.
